RALB
Organism: Homo sapiens
Evidence: text mining, prediction, high-throughput screens or automatic expansion of pathway diagrams; not curated as such by hand
Identifier: P11234
Protein name: Ras-related protein Ral-B

Text-mined or predicted regulation:
AURKA (Aurora kinase A) acts on RALB [REACH, Sparser; PMID 34359657]
PMAIP1 (Phorbol-12-myristate-13-acetate-induced protein 1) acts on RALB [Sparser; PMID 20940393]
Transcription factors without a cited paper, each regulates transcription of RALB: CEBPA, CTCF, E2F1, EGR1, ESR1, ETS1, FOS, FOXA1, GATA2, GATA3, HNF4A, SOX2, SPI1, STAT1, TFAP2C, ZNF263 [PAZAR, DoRothEA confidence D]; ETV4, KLF4, NFKB2, ZEB1 [ReMap, DoRothEA confidence D]; NFKB1 [ARACNe-GTEx, ReMap, DoRothEA confidence C]
Phosphorylation at Ser198 by AURKA [REACH, Sparser; PMID 34359657]; PMAIP1 [Sparser; PMID 20940393]